Organism: Flaviflexus salsibiostraticola KCTC 33148, genome GCF_003952265.1 (Actinomycetota); 16 of 18 orthologous groups of one pathway present.

- GlpA, Glycerol-3-phosphate dehydrogenase (COG0578; EC 1.1.5.3): EJO69_RS05445 (WP_211331536.1, 557 aa), EJO69_RS06660 (WP_126040415.1, 524 aa), EJO69_RS10915 (WP_126041772.1, 207 aa)
- GpsA, Glycerol-3-phosphate dehydrogenase (COG0240; EC 1.1.1.94): EJO69_RS06550 (WP_126040377.1, 348 aa), EJO69_RS06585 (WP_126040391.1, 353 aa)
- DAK1, Dihydroxyacetone kinase (COG2376; EC 2.7.1.29;EC 2.7.1.121): EJO69_RS05015 (WP_126039878.1, 209 aa), EJO69_RS05020 (WP_126039880.1, 333 aa), EJO69_RS06475 (WP_126040354.1, 569 aa), EJO69_RS06525 (WP_126040369.1, 212 aa), EJO69_RS06530 (WP_126040371.1, 331 aa), EJO69_RS09995 (WP_126041474.1, 332 aa), EJO69_RS10000 (WP_126041476.1, 210 aa)
- GldA, Glycerol dehydrogenase (COG0371; EC 1.1.1.6): EJO69_RS06470 (WP_164519888.1, 466 aa), EJO69_RS06605 (WP_126040399.1, 453 aa)
- PksG, 3-hydroxy-3-methylglutaryl CoA synthase (COG3425; EC 2.3.3.10): EJO69_RS10220 (WP_126041552.1, 383 aa)
- HMG1, Hydroxymethylglutaryl-CoA reductase (COG1257; EC 1.1.1.34): EJO69_RS10215 (WP_126041550.1, 361 aa)
- ERG12, Mevalonate kinase (COG1577; EC 2.7.1.36): EJO69_RS10195 (WP_126041541.1, 346 aa), EJO69_RS10205 (WP_126041545.1, 342 aa)
- MVD1, Mevalonate pyrophosphate decarboxylase (COG3407; EC 4.1.1.33): EJO69_RS10200 (WP_170163117.1, 324 aa)
- LldD, Isopentenyl-diphosphate delta-isomerase (COG1304; EC 5.3.3.2): EJO69_RS10210 (WP_126041548.1, 364 aa)
- Dxr, 1-deoxy-D-xylulose 5-phosphate reductoisomerase (COG0743; EC 1.1.1.267): EJO69_RS00165 (WP_126037601.1, 394 aa)
- IspA, Geranylgeranyl pyrophosphate synthase (COG0142; EC 2.5.1.10): EJO69_RS01300 (WP_164519816.1, 356 aa), EJO69_RS05195 (WP_126039937.1, 344 aa), EJO69_RS06165 (WP_126040250.1, 333 aa)
- IspD, 2-C-methyl-D-erythritol 4-phosphate cytidylyltransferase (COG1211; EC 2.7.7.60): EJO69_RS09315 (WP_126041256.1, 240 aa)
- IspE, 4-diphosphocytidyl-2-C-methyl-D-erythritol 2-phosphate synthase (COG1947; EC 2.7.1.148): EJO69_RS10400 (WP_126041618.1, 128 aa)
- IspF, 2-C-methyl-D-erythritol 2,4-cyclodiphosphate synthase (COG0245; EC 4.6.1.12): EJO69_RS09320 (WP_126041258.1, 154 aa)
- IspG, 4-hydroxy-3-methylbut-2-enyl diphosphate synthase IspG/GcpE (COG0821; EC 1.17.7.1;EC 1.17.7.3): EJO69_RS00180 (WP_245993681.1, 386 aa)
- IspH, 4-Hydroxy-3-methylbut-2-enyl diphosphate reductase IspH (COG0761; EC 1.17.7.4): EJO69_RS10675 (WP_245993863.1, 343 aa)
Not found in this genome: ERG8 (COG3890), Idi (COG1443)

Pathway or system: Isoprenoid biosynthesis.
